tRNA Charging (SMP0400824)

Organism: Raoultella planticola ATCC 33531
Category: Metabolite Pathway / Metabolic
Propagated by homology from SMP0000820

Summary:
This pathway is a compilation of Escherichia coli tRNA charging reactions involving amino acids transported into the cell. The aminoacyl-tRNA synthetase is an enzyme that attaches the appropriate amino acid onto its tRNA by catalyzing the esterification of a specific cognate amino acid or its precursor to one of all its compatible cognate tRNAs to form an aminoacyl-tRNA, which plays an important role in RNA translation. 20 different Aminoacyl-tRNA synthetases can make 20 different types of aa-tRNA for each amino acid according to the genetic code. This process is called "charging" or "loading" the tRNA with amino acid. Ribosome can transfer the amino acid from tRNA to a growing peptide after the tRNA is charged.

Compounds and other labels in the diagram:
Glycine; Glycyl-tRNA(Gly); L-Alanine; L-Alanyl-tRNA(Ala); L-Arginine; L-Arginyl-tRNA(Arg); L-Asparagine; L-Asparaginyl-tRNA(Asn); L-Aspartic acid; L-Aspartyl-tRNA(Asp); L-Cysteine; L-Cysteinyl-tRNA(Cys); L-Glutamic acid; L-Glutamine; L-Glutaminyl-tRNA(Gln); L-Glutamyl-tRNA(Glu); L-Histidine; L-Histidyl-tRNA(His); L-Isoleucine; L-Isoleucyl-tRNA(Ile); L-Leucine; L-Leucyl-tRNA(Leu); L-Lysine; L-Lysyl-tRNA(Lys); L-Methionine; L-methionyl-tRNA(Met); L-Phenylalanine; L-Phenylalanyl-tRNA(Phe); L-Proline; L-Prolyl-tRNA(Pro); L-Serine; L-Seryl-tRNA(Ser); L-Threonine; L-Threonyl-tRNA(Thr); L-Tryptophan; L-Tryptophyl-tRNA(Trp); L-Tyrosine; L-Tyrosyl-tRNA(Tyr); L-Valine; L-Valyl-tRNA(Val); tRNA(Ala); tRNA(Arg); tRNA(Asn); tRNA(Asp); tRNA(Cys); tRNA(Gln); tRNA(Glu); tRNA(gly); tRNA(His); tRNA(Ile); tRNA(Leu); tRNA(Lys);  tRNA(Met); tRNA(Phe); tRNA(Pro); tRNA(Ser); tRNA(Thr); tRNA(Trp); tRNA(Tyr); tRNA(Val)